5-phospho-alpha-D-ribose 1-diphosphate biosynthesis in Cryobacterium cryoconiti

Class: Metabolic intermediate biosynthesis. Proteins placed by automatic annotation (unreviewed entries).

Sub-pathway: 5-phospho-alpha-D-ribose 1-diphosphate from D-ribose 5-phosphate (route I)
Step 1 of 1: ribose-phosphate diphosphokinase (EC 2.7.6.1). Genes: prs (E3T49_11560, A0A4Y8JSY2)
  D-ribose 5-phosphate + ATP = 5-phospho-alpha-D-ribose 1-diphosphate + AMP + H(+) [RHEA:15609]
